Phosphatidylcholine biosynthesis in Gopherus agassizii

Class: Phospholipid metabolism. Proteins placed by automatic annotation (unreviewed entries).

Sub-pathway: phosphatidylcholine from phosphocholine
Step 1 of 2: choline-phosphate cytidylyltransferase (EC 2.7.7.15). Genes: ENSGAGG00000007544.1 (A0A452H4H7), ENSGAGG00000023265.1 (A0A452IX55)
  phosphocholine + CTP + H(+) = CDP-choline + diphosphate [RHEA:18997]

Not placed at a step:
Member: phosphatidylethanolamine N-methyltransferase (EC 2.1.1.17); phosphatidyl-N-methylethanolamine N-methyltransferase (EC 2.1.1.71). Genes: PEMT (A0A452HA44)
  a 1,2-diacyl-sn-glycero-3-phosphoethanolamine + S-adenosyl-L-methionine = a 1,2-diacyl-sn-glycero-3-phospho-N-methylethanolamine + S-adenosyl-L-homocysteine + H(+) [RHEA:11164]
  a 1,2-diacyl-sn-glycero-3-phospho-N-methylethanolamine + S-adenosyl-L-methionine = a 1,2-diacyl-sn-glycero-3-phospho-N,N-dimethylethanolamine + S-adenosyl-L-homocysteine + H(+) [RHEA:32735]
  a 1,2-diacyl-sn-glycero-3-phospho-N,N-dimethylethanolamine + S-adenosyl-L-methionine = a 1,2-diacyl-sn-glycero-3-phosphocholine + S-adenosyl-L-homocysteine + H(+) [RHEA:32739]
  1,2-di-(9Z,12Z,15Z-octadecatrienoyl)-sn-glycero-3-phospho-N,N-dimethylethanolamine + S-adenosyl-L-methionine = 1,2-di-(9Z,12Z,15Z-octadecatrienoyl)-sn-glycero-3-phosphocholine + S-adenosyl-L-homocysteine + H(+) [RHEA:70759]
  1,2-di-(9Z,12Z,15Z-octadecatrienoyl)-sn-glycero-3-phospho-N-methylethanolamine + S-adenosyl-L-methionine = 1,2-di-(9Z,12Z,15Z-octadecatrienoyl)-sn-glycero-3-phospho-N,N-dimethylethanolamine + S-adenosyl-L-homocysteine + H(+) [RHEA:70755]
  1,2-di-(9Z-octadecenoyl)-sn-glycero-3-phospho-N,N-dimethylethanolamine + S-adenosyl-L-methionine = 1,2-di-(9Z-octadecenoyl)-sn-glycero-3-phosphocholine + S-adenosyl-L-homocysteine + H(+) [RHEA:70623]
  1,2-di-(9Z,12Z,15Z-octadecatrienoyl)-sn-glycero-3-phosphoethanolamine + S-adenosyl-L-methionine = 1,2-di-(9Z,12Z,15Z-octadecatrienoyl)-sn-glycero-3-phospho-N-methylethanolamine + S-adenosyl-L-homocysteine + H(+) [RHEA:70751]
  1,2-di-(9Z,12Z-octadecadienoyl)-sn-glycero-3-phospho-N-methylethanolamine + S-adenosyl-L-methionine = 1,2-di-(9Z,12Z-octadecadienoyl)-sn-glycero-3-phospho-N,N-dimethylethanolamine + S-adenosyl-L-homocysteine + H(+) [RHEA:70743]
  1,2-di-(9Z-octadecenoyl)-sn-glycero-3-phospho-N-methylethanolamine + S-adenosyl-L-methionine = 1,2-di-(9Z-octadecenoyl)-sn-glycero-3-phospho-N,N-dimethylethanolamine + S-adenosyl-L-homocysteine + H(+) [RHEA:46112]
  1,2-di-(9Z-octadecenoyl)-sn-glycero-3-phosphoethanolamine + S-adenosyl-L-methionine = 1,2-di-(9Z-octadecenoyl)-sn-glycero-3-phospho-N-methylethanolamine + S-adenosyl-L-homocysteine + H(+) [RHEA:70619]
  1-hexadecanoyl-2-(4Z,7Z,10Z,13Z,16Z,19Z-docosahexaenoyl)-sn-glycero-3-phospho-N-methylethanolamine + S-adenosyl-L-methionine = 1-hexadecanoyl-2-(4Z,7Z,10Z,13Z,16Z,19Z-docosahexaenoyl)-sn-glycero-3-phospho-N,N-dimethylethanolamine + S-adenosyl-L-homocysteine + H(+) [RHEA:70767]
  1-hexadecanoyl-2-(4Z,7Z,10Z,13Z,16Z,19Z-docosahexaenoyl)-sn-glycero-3-phospho-N,N-dimethylethanolamine + S-adenosyl-L-methionine = 1-hexadecanoyl-2-(4Z,7Z,10Z,13Z,16Z,19Z-docosahexaenoyl)-sn-glycero-3-phosphocholine + S-adenosyl-L-homocysteine + H(+) [RHEA:70771]
  1-hexadecanoyl-2-(4Z,7Z,10Z,13Z,16Z,19Z-docosahexaenoyl)-sn-glycero-3-phosphoethanolamine + S-adenosyl-L-methionine = 1-hexadecanoyl-2-(4Z,7Z,10Z,13Z,16Z,19Z-docosahexaenoyl)-sn-glycero-3-phospho-N-methylethanolamine + S-adenosyl-L-homocysteine + H(+) [RHEA:70763]
  1,2-di-(9Z,12Z-octadecadienoyl)-sn-glycero-3-phosphoethanolamine + S-adenosyl-L-methionine = 1,2-di-(9Z,12Z-octadecadienoyl)-sn-glycero-3-phospho-N-methylethanolamine + S-adenosyl-L-homocysteine + H(+) [RHEA:70739]
  1,2-di-(9Z,12Z-octadecadienoyl)-sn-glycero-3-phospho-N,N-dimethylethanolamine + S-adenosyl-L-methionine = 1,2-di-(9Z,12Z-octadecadienoyl)-sn-glycero-3-phosphocholine + S-adenosyl-L-homocysteine + H(+) [RHEA:70747]
